Regulon: LOC107816670 targets (part 1 of 4)
Species: Nicotiana tabacum
Database: PlantRegMap

Genes with the motif in their promoter (6009):
LOC107790211, LOC107799862, LOC107787980, LOC107802154, LOC107798778, LOC107808137, LOC107787152, LOC107812455, LOC107762768, LOC107822730, LOC107778983, LOC107808414, LOC107795855, LOC107774489, LOC107826698, LOC107821057, LOC107791223, LOC107814054, LOC107762482, LOC107814294, LOC107791704, LOC107807465, LOC107771108, LOC107825402, LOC107787553,
LOC107782211, LOC107793305, LOC107823031, LOC107795976, LOC107807381, LOC107774281, LOC107800953, LOC107800291, LOC107784078, LOC107759966, LOC107785729, LOC107802881, LOC107785189, LOC107786353, LOC107783540, LOC107800692, LOC107786517, LOC107767940, LOC107805362, LOC107759085, LOC107764734, LOC107799742, LOC107824460, LOC107769690, LOC107810828,
LOC107830368, LOC107823008, LOC107826295, LOC107811338, LOC107802258, LOC107761496, LOC107769744, LOC107828766, LOC107781138, LOC107772208, LOC107791732, LOC107796859, LOC107794628, LOC107759464, LOC107762803, LOC107813495, LOC107809421, LOC107822315, LOC107825047, LOC107827816, LOC107803720, LOC107812380, LOC107784157, LOC107799238, LOC107832498,
LOC107796934, LOC107792009, LOC107785797, LOC107788072, LOC107813414, LOC107799666, LOC107789268, LOC107766555, LOC107802158, LOC107775343, LOC107804647, LOC107795276, LOC107799537, LOC107759462, LOC107766137, LOC107820401, LOC107796267, LOC107816121, LOC107770745, LOC107800422, LOC107792578, LOC107812368, LOC107786685, LOC107809337, LOC107805774,
LOC107813545, LOC107807811, LOC107822090, LOC107767028, LOC107774790, LOC107805776, LOC107828351, LOC107800638, LOC107762677, LOC107779122, LOC107760012, LOC107772271, LOC107759839, LOC107781036, LOC107780183, LOC107782929, LOC107813713, LOC107804126, LOC107813852, LOC107777272, LOC107765236, LOC107825900, LOC107823132, LOC107823911, LOC107794268,
LOC107806092, LOC107792042, LOC107783383, LOC107814819, LOC107787033, LOC107810393, LOC107808667, LOC107777391, LOC107785416, LOC107802668, LOC107797419, LOC107810253, LOC107785209, LOC107771106, LOC107823942, LOC107799088, LOC107791440, LOC107790518, LOC107801604, LOC107802451, LOC107762880, LOC107812335, LOC107767046, LOC107790821, LOC107786674,
LOC107811801, LOC107817933, LOC107765029, LOC107780690, LOC107808289, LOC107828121, LOC107801662, LOC107817446, LOC107816278, LOC107816313, LOC107801650, LOC107788897, LOC107781590, LOC107803385, LOC107797290, LOC107816396, LOC107795170, LOC107832176, LOC107798808, LOC107799226, LOC107796589, LOC107826267, LOC107773562, LOC107764344, LOC107776010,
LOC107765934, LOC107772232, LOC107784011, LOC107787183, LOC107817257, LOC107802853, LOC107790869, LOC107759328, LOC107825337, LOC107810352, LOC107763439, LOC107791768, LOC107779108, LOC107763247, LOC107763377, LOC107778573, LOC107789253, LOC107798447, LOC107818213, LOC107769713, LOC107802183, LOC107814622, LOC107792096, LOC107810736, LOC107766133,
LOC107772905, LOC107782285, LOC107807598, LOC107811486, LOC107770525, LOC107799294, LOC107814370, LOC107765816, LOC107762875, LOC107782600, LOC107774656, LOC107786132, LOC107802129, LOC107825316, LOC107795160, LOC107792346, LOC107783503, LOC107803667, LOC107810879, LOC107773354, LOC107792512, LOC107771764, LOC107759502, LOC107818273, LOC107794596,
LOC107820500, LOC107804979, LOC107816773, LOC107811257, LOC107761324, LOC107779535, LOC107776131, LOC107774834, LOC107828556, LOC107781263, LOC107796288, LOC107815974, LOC107793768, LOC107792031, LOC107802223, LOC107812863, LOC107801714, LOC107783488, LOC107819620, LOC107802819, LOC107760346, LOC107815454, LOC107822299, LOC107760405, LOC107829283,
LOC107814071, LOC107830963, LOC107824269, LOC107796653, LOC107800684, LOC107820605, LOC107802846, LOC107766605, LOC107798910, LOC107805325, LOC107773234, LOC107815038, LOC107812554, LOC107829075, LOC107766108, LOC107785370, LOC107813761, LOC107765830, LOC107819233, LOC107808841, LOC107768538, TRNASTOP-UCA, LOC107806698, LOC107829402, LOC107823883,
LOC107800627, LOC107801064, LOC107786355, LOC107772358, LOC107795409, LOC107831707, LOC107766781, LOC107824488, LOC107826784, LOC107769989, LOC107815122, LOC107772102, LOC107787243, LOC107808101, LOC107817025, LOC107788025, LOC107819484, LOC107767433, LOC107794865, LOC107796537, LOC107777201, LOC107826875, LOC107809969, LOC107772872, LOC107783166,
LOC107803064, LOC107807054, LOC107791363, LOC107792992, LOC107788278, LOC107827568, LOC107807758, LOC107764119, LOC107781459, LOC107815665, LOC107793345, LOC107816211, LOC107780722, LOC107816260, LOC107771161, LOC107812218, LOC107777145, LOC107817240, LOC107816598, LOC107823193, LOC107762964, LOC107788239, LOC107795752, LOC107813301, LOC107769725,
LOC107759106, LOC107790440, LOC107824880, LOC107832344, LOC107798871, LOC107808587, LOC107795557, LOC107819417, LOC107816279, LOC107819109, LOC107826933, LOC107763241, LOC107822056, LOC107812883, LOC107765903, LOC107805124, LOC107827273, LOC107830101, LOC107815116, LOC107826916, LOC107831174, LOC107830116, LOC107812394, LOC107769662, LOC107764296,
LOC107813518, LOC107795508, LOC107825296, LOC107789176, LOC107774398, LOC107786155, LOC107809284, LOC107831609, LOC107787355, LOC107831169, LOC107792066, LOC107813240, LOC107819688, LOC107787531, LOC107827358, LOC107760674, LOC107826939, LOC107827346, LOC107774618, LOC107810400, LOC107806185, LOC107800274, LOC107830316, LOC107808438, LOC107761516,
LOC107777095, LOC107804513, LOC107778233, LOC107788198, LOC107785689, LOC107809403, LOC107778393, LOC107827121, LOC107790068, LOC107819498, LOC107792331, LOC107771828, LOC107805915, LOC107797047, LOC107824433, LOC107816544, LOC107787993, LOC107825189, LOC107781644, LOC107828348, LOC107800536, LOC107764675, LOC107793404, LOC107807759, LOC107821191,
LOC107792942, LOC107804702, LOC107774596, LOC107783471, LOC107805087, LOC107763012, LOC107824855, LOC107790534, LOC107826840, LOC107827019, LOC107803525, LOC107799773, LOC107783374, LOC107809290, LOC107760280, LOC107824927, LOC107790841, LOC107807216, LOC107807589, LOC107794566, LOC107803856, LOC107793107, LOC107786704, LOC107801191, LOC107832402,
LOC107799213, LOC107778510, LOC107816641, LOC107796408, LOC107778716, LOC107830130, LOC107785579, LOC107819016, LOC107786750, LOC107832758, LOC107778197, LOC107792814, orf111b, LOC107790727, LOC107797946, LOC107818014, LOC107793590, LOC107778005, LOC107816926, LOC107816970, LOC107793414, LOC107799683, LOC107791351, LOC107795249, LOC107816402,
LOC107816684, LOC107808072, LOC107789024, LOC107824547, LOC107804736, LOC107802960, LOC107795319, LOC107819402, LOC107772157, LOC107817458, LOC107784507, LOC107824936, LOC107777253, LOC107776185, LOC107799561, LOC107765283, LOC107780323, LOC107817386, LOC107823426, LOC107829181, LOC107765750, LOC107780510, LOC107768004, LOC107817831, LOC107827757,
LOC107829307, LOC107763059, LOC107762037, LOC107804801, LOC107814934, LOC107765428, LOC107813572, LOC107795213, LOC107807037, LOC107768989, LOC107807981, LOC107776646, LOC107816332, LOC107820206, LOC107793413, LOC107829816, LOC107778794, LOC107806327, LOC107798495, LOC107771141, LOC107798420, LOC107784581, LOC107809820, LOC107826228, LOC107814288,
LOC107787581, LOC107767102, LOC107771240, LOC107769211, LOC107807911, LOC107767822, LOC107774504, LOC107791695, LOC107813666, LOC107819465, LOC107800820, LOC107791829, LOC107810182, LOC107829833, LOC107821611, LOC107804852, LOC107814787, LOC107776248, LOC107821005, LOC107779802, LOC107787981, TRNAA-UGC, LOC107817820, LOC107800073, LOC107774685,
LOC107827883, LOC107829004, LOC107772473, LOC107803611, LOC107791980, LOC107787036, LOC107779290, LOC107810337, LOC107817943, LOC107807715, LOC107804760, LOC107791298, LOC107830263, LOC107821504, LOC107826246, LOC107826187, LOC107767197, LOC107824567, LOC107770905, LOC107787533, LOC107802492, LOC107820074, LOC107793762, LOC107824999, LOC107779544,
LOC107768590, LOC107810065, LOC107824246, LOC107760655, LOC107806490, LOC107819906, LOC107824988, LOC107815051, LOC107765393, LOC107806807, LOC107772792, LOC107829542, LOC107764803, rpoA, LOC107792660, LOC107769612, LOC107762670, LOC107769637, LOC107821480, LOC107786996, LOC107817624, LOC107792620, LOC107821378, LOC107794413, LOC107819481,
LOC107819063, LOC107800346, LOC107785670, LOC107761575, LOC107807942, LOC107776226, LOC107761082, LOC107772903, LOC107809404, LOC107765792, TRNAK-CUU, LOC107831956, LOC107787253, LOC107826780, LOC107794564, LOC107789672, LOC107773925, LOC107802875, LOC107796137, LOC107762146, LOC107815064, LOC107802649, LOC107760209, LOC107806189, LOC107801082,
LOC107808161, LOC107823674, LOC107803679, LOC107817168, LOC107819274, LOC107798291, LOC107797441, LOC107766295, LOC107760442, LOC107827948, LOC107832179, LOC107793417, ccmFN, LOC107775963, LOC107775169, LOC107786176, LOC107831851, LOC107795545, LOC107803358, LOC107779188, LOC107767647, LOC107791450, LOC107775216, LOC107831244, LOC107768891,
LOC107829685, LOC107804021, LOC107823615, trnW(cca), LOC107765913, LOC107802148, LOC107814145, LOC107784095, trnH(gug), LOC107798330, LOC107767674, LOC107759481, LOC107827017, LOC107805072, LOC107829711, LOC107824041, LOC107763142, LOC107802285, LOC107791061, LOC107828287, LOC107819611, LOC107821942, LOC107794447, LOC107813685, LOC107769586,
LOC107783836, LOC107800076, LOC107806473, LOC107783643, LOC107765215, LOC107799828, LOC107779756, LOC107790544, LOC107761282, LOC107792152, LOC107805849, LOC107783999, LOC107792442, LOC107778525, LOC107775589, LOC107769735, LOC107774569, LOC107791838, LOC107807635, LOC107768620, LOC107813969, LOC107769119, LOC107762713, LOC107783389, LOC107825411,
LOC107781984, LOC107782482, LOC107805988, LOC107821477, LOC107763312, LOC107766194, LOC107825829, LOC107827962, LOC107768072, LOC107804428, LOC107814913, LOC107808256, LOC107773280, orf159b, LOC107800940, LOC107796307, LOC107796893, LOC107829008, LOC107780882, LOC107796657, LOC107830157, LOC107795950, LOC107795455, LOC107831079, LOC107807987,
LOC107813094, LOC107795936, LOC107768409, LOC107818551, LOC107805938, LOC107811797, LOC107778927, LOC107816996, LOC107825624, LOC107787719, LOC107771066, LOC107801236, LOC107820310, LOC107771264, LOC107829514, LOC107819485, LOC107781844, LOC107808924, LOC107801507, LOC107770621, LOC107810487, LOC107807438, LOC107793108, LOC107783701, LOC107818412,
LOC107780077, LOC107766104, LOC107831364, LOC107817150, LOC107785299, LOC107828303, LOC107760639, LOC107824754, LOC107789316, LOC107801914, LOC107792592, LOC107789596, LOC107801468, LOC107809034, LOC107768756, LOC107781161, LOC107813032, LOC107789233, LOC107786151, LOC107760947, LOC107763035, LOC107774014, LOC107766466, LOC107803407, LOC107806219,
LOC107832001, LOC107784023, LOC107759798, LOC107819731, LOC107806404, LOC107817037, LOC107798893, LOC107807373, LOC107820375, LOC107759593, LOC107826893, LOC107807588, LOC107771185, LOC107787351, LOC107816866, LOC107796381, LOC107829129, LOC107789650, LOC107762440, LOC107799405, LOC107801965, LOC107831402, LOC107813148, LOC107817287, LOC107812778,
LOC107824821, LOC107807648, LOC107759413, LOC107821869, LOC107763876, LOC107796177, LOC107793377, LOC107798117, LOC107801992, LOC107794028, LOC107812824, LOC107761855, LOC107826011, LOC107815725, LOC107812073, LOC107821029, LOC107766358, LOC107807731, LOC107801634, LOC107779468, LOC107784557, LOC107791954, LOC107810867, LOC107774966, LOC107817670,
LOC107807977, LOC107809132, LOC107829089, LOC107769965, LOC107761003, LOC107819369, LOC107814626, LOC107762679, LOC107820352, LOC107816759, LOC107767751, LOC107767464, LOC107793578, LOC107780955, LOC107820365, LOC107786108, LOC107760350, LOC107830275, LOC107776253, LOC107792128, LOC107764166, LOC107793891, LOC107778808, LOC107831774, LOC107761773,
LOC107809023, LOC107799610, LOC107782330, LOC107780189, LOC107776288, LOC107774199, LOC107831473, LOC107769901, LOC107828117, LOC107816859, LOC107810726, LOC107799056, LOC107815093, LOC107761737, LOC107770618, LOC107773978, LOC107831826, LOC107796015, LOC107793572, LOC107813893, LOC107789252, LOC107817760, LOC107825930, LOC107787029, LOC107778958,
LOC107770461, LOC107787839, LOC107775713, LOC107786983, LOC107800549, LOC107771305, LOC107779119, LOC107771390, LOC107802445, LOC107824867, LOC107814862, LOC107825833, LOC107781634, LOC107819401, LOC107778332, LOC107769407, LOC107763626, LOC107815099, LOC107778471, LOC107830761, LOC107769030, orf315, LOC107819112, LOC107818536, LOC107804685,
LOC107786568, LOC107778858, LOC107792833, LOC107822390, LOC107816003, LOC107790429, LOC107768351, LOC107824484, LOC107783468, LOC107770736, LOC107776295, LOC107798500, LOC107778247, LOC107826691, LOC107808177, LOC107769993, LOC107814511, LOC107764887, LOC107817437, LOC107767820, LOC107759454, LOC107793063, LOC107761707, LOC107788430, LOC107789511,
LOC107775625, LOC107781755, LOC107805451, LOC107776615, LOC107783448, LOC107765953, LOC107792138, LOC107830863, LOC107793682, LOC107782022, LOC107788342, LOC107771829, LOC107807360, LOC107776433, LOC107825387, LOC107826432, LOC107832488, LOC107762882, LOC107770600, LOC107771682, LOC107768701, LOC107812178, LOC107794959, LOC107790764, LOC107781152,
LOC107765655, LOC107796573, LOC107771699, LOC107815621, LOC107785905, LOC107796919, LOC107811005, LOC107815041, LOC107811427, LOC107782915, LOC107828884, LOC107770195, LOC107765719, LOC107822738, LOC107799283, LOC107760324, LOC107827444, LOC107809901, LOC107774626, LOC107793016, LOC107761502, LOC107761013, LOC107814645, LOC107792180, LOC107764515,
LOC107828893, LOC107774150, LOC107782870, LOC107784405, LOC107820741, LOC107807560, LOC107785749, LOC107818310, LOC107764879, LOC107792648, LOC107774938, LOC107758906, LOC107764189, LOC107777035, LOC107821534, LOC107785080, LOC107760736, LOC107763581, LOC107772577, LOC107792968, LOC107790458, LOC107822076, LOC107763028, LOC107784627, LOC107793836,
LOC107766066, LOC107773950, LOC107831198, LOC107764796, LOC107764668, LOC107816552, LOC107792455, LOC107814175, LOC107787517, LOC107777077, LOC107776936, LOC107771556, LOC107764673, LOC107802561, LOC107791094, LOC107796109, LOC107760671, LOC107760112, LOC107788585, LOC107805400, LOC107814436, LOC107814246, LOC107806330, LOC107828526, LOC107774851,
LOC107806556, LOC107761990, LOC107805209, LOC107760449, LOC107825812, LOC107814509, LOC107794879, LOC107781582, LOC107826214, LOC107798195, LOC107770933, LOC107832484, LOC107768533, LOC107817960, LOC107780082, LOC107812144, LOC107805636, LOC107798794, LOC107827111, LOC107784498, LOC107818923, LOC107805037, LOC107788969, LOC107763002, LOC107800040,
LOC107783949, LOC107784885, LOC107800242, LOC107803634, LOC107771687, LOC107807837, LOC107766179, LOC107797641, LOC107773812, LOC107825695, LOC107818281, LOC107784593, LOC107777341, LOC107782425, LOC107796731, LOC107787135, LOC107816903, LOC107827257, LOC107803464, LOC107783660, LOC107770564, LOC107791020, LOC107791602, LOC107807071, LOC107819147,
LOC107765009, LOC107760669, LOC107796106, LOC107787695, orf102a, LOC107763474, LOC107775993, LOC107819571, LOC107801182, LOC107825503, LOC107826897, LOC107821251, LOC107774647, LOC107822491, LOC107815797, LOC107830155, LOC107810194, LOC107783882, LOC107802026, LOC107785395, LOC107784331, LOC107794066, LOC107817057, LOC107827925, LOC107798654,
LOC107766394, LOC107831419, LOC107766287, LOC107764909, LOC107825407, LOC107781081, LOC107762727, LOC107777436, LOC107792579, LOC107803337, LOC107797248, LOC107761561, LOC107818807, LOC107782990, LOC107814073, LOC107810152, LOC107792118, LOC107822367, LOC107763459, LOC107784451, LOC107774848, LOC107826377, LOC107798517, LOC107804476, LOC107820721,
LOC107823409, LOC107782035, LOC107785012, LOC107802352, LOC107805253, LOC107781508, LOC107784404, LOC107766524, LOC107822712, LOC107829241, LOC107827566, LOC107781460, LOC107825232, LOC107826561, LOC107797028, LOC107825952, LOC107808790, LOC107799974, LOC107818679, LOC107825221, LOC107784543, LOC107775313, LOC107832275, LOC107767556, LOC107764943,
LOC107782486, LOC107774891, LOC107815747, LOC107760454, LOC107788861, LOC107812445, LOC107831046, LOC107818571, LOC107759275, LOC107759424, LOC107764399, LOC107762573, LOC107795665, LOC107768392, LOC107802295, LOC107775297, LOC107792652, TRNAK-UUU, LOC107788004, LOC107832403, LOC107805103, LOC107776213, LOC107761207, LOC107785882, LOC107789662,
LOC107787491, LOC107779294, LOC107831960, LOC107792870, LOC107764802, LOC107810989, LOC107781298, LOC107829205, LOC107824065, LOC107793073, LOC107782654, LOC107818210, LOC107823823, LOC107761692, LOC107774994, LOC107763337, LOC107762188, LOC107813740, LOC107826796, LOC107765506, LOC107762965, LOC107804109, LOC107789567, orf121b, LOC107775555,
LOC107803001, LOC107815258, LOC107781286, LOC107766317, LOC107798838, trnG(gcc), LOC107800909, LOC107815751, LOC107819062, LOC107774769, LOC107760990, LOC107777810, LOC107818851, LOC107821590, LOC107779512, LOC107829671, LOC107800698, LOC107811659, LOC107829813, LOC107775142, LOC107828133, LOC107809098, LOC107820773, LOC107784824, LOC107812089,
LOC107778318, LOC107821190, LOC107827014, LOC107810999, LOC107831071, LOC107759127, LOC107768872, LOC107797915, LOC107831153, LOC107782008, LOC107790721, LOC107768823, LOC107789920, LOC107821446, LOC107786867, LOC107812900, LOC107806493, LOC107795321, LOC107799744, LOC107796398, LOC107785423, LOC107831546, LOC107810681, LOC107807847, LOC107823973,
LOC107816274, LOC107783571, LOC107813384, LOC107801134, LOC107790509, LOC107782640, LOC107818491, LOC107832618, LOC107771667, LOC107818435, LOC107806901, LOC107813294, LOC107764996, LOC107794391, LOC107828643, LOC107767312, LOC107820799, LOC107815301, LOC107799249, LOC107775166, LOC107796374, LOC107799356, LOC107769376, LOC107824128, LOC107830909,
LOC107792440, LOC107782644, LOC107831416, LOC107768531, LOC107781601, LOC107799569, LOC107798270, LOC107823607, TRNAR-CCU, LOC107812363, LOC107809923, LOC107813460, LOC107829037, LOC107793520, LOC107764174, LOC107784260, LOC107774181, LOC107777500, LOC107762081, LOC107763847, LOC107789686, LOC107790857, LOC107795906, LOC107793513, LOC107818877,
LOC107794220, LOC107795407, LOC107760459, LOC107767635, LOC107828825, LOC107814093, LOC107760188, LOC107785907, LOC107776539, LOC107796621, LOC107781225, LOC107774024, LOC107815766, LOC107762283, LOC107777228, LOC107797694, LOC107793191, LOC107761856, LOC107805252, LOC107826848, LOC107828517, LOC107822049, LOC107780932, LOC107810893, LOC107783976,
LOC107826030, LOC107777958, LOC107813782, LOC107779104, LOC107820390, LOC107814789, LOC107804463, LOC107818985, LOC107830845, LOC107831252, LOC107768520, LOC107803520, LOC107783691, LOC107816876, LOC107781099, LOC107812154, LOC107822513, LOC107802225, LOC107826922, LOC107823514, LOC107792897, LOC107802892, LOC107790118, LOC107824827, LOC107798264,
LOC107768075, LOC107796953, LOC107809762, LOC107772763, LOC107820069, LOC107784861, LOC107761140, LOC107759889, LOC107777759, LOC107781710, LOC107795427, LOC107823278, LOC107787988, LOC107768495, LOC107826656, LOC107810206, LOC107832152, LOC107792983, LOC107795926, LOC107762315, LOC107825486, LOC107760319, LOC107797529, LOC107775122, LOC107799995,
LOC107810013, LOC107788559, LOC107772984, LOC107788217, LOC107815876, LOC107829538, LOC107801783, LOC107798173, LOC107793275, LOC107785294, LOC107805678, LOC107815722, LOC107819953, LOC107776719, LOC107791437, LOC107775758, LOC107829903, LOC107807846, LOC107768866, LOC107808418, LOC107826329, LOC107786381, LOC107774750, LOC107805602, LOC107817278,
LOC107830384, LOC107802300, LOC107760863, LOC107816420, LOC107800738, LOC107810608, LOC107771981, LOC107800985, LOC107769859, LOC107829275, LOC107802813, LOC107789042, LOC107832432, LOC107809406, LOC107783229, LOC107789924, LOC107820090, LOC107790480, LOC107825576, LOC107820473, LOC107822010, LOC107799735, LOC107832401, LOC107829220, LOC107775493,
LOC107781573, LOC107790972, LOC107805697, LOC107788949, LOC107810106, LOC107832592, LOC107759207, LOC107766864, LOC107803994, LOC107803648, LOC107810507, LOC107762799, LOC107766740, LOC107762788, LOC107828345, LOC107760929, LOC107760614, LOC107759810, LOC107761415, LOC107807603, LOC107813701, LOC107778875, LOC107774193, LOC107828417, LOC107811439,
LOC107778879, LOC107818442, LOC107767905, LOC107783266, LOC107761092, LOC107820428, LOC107765955, LOC107813426, LOC107774721, LOC107769156, LOC107808645, LOC107771816, LOC107829866, LOC107759267, LOC107821740, LOC107779809, LOC107777713, LOC107790776, LOC107826991, LOC107777989, LOC107764298, LOC107767408, LOC107760499, LOC107790701, LOC107773566,
LOC107809264, LOC107819976, LOC107825866, LOC107795685, LOC107826156, LOC107792293, LOC107823118, LOC107799554, TRNAG-CCC, LOC107826319, LOC107805422, LOC107789583, LOC107780974, LOC107794300, LOC107785308, LOC107784192, LOC107815026, LOC107782013, LOC107795907, LOC107813381, LOC107822617, LOC107798625, LOC107784043, LOC107814608, LOC107776340,
LOC107813577, TRNAL-UAA, LOC107788326, LOC107781676, LOC107799244, LOC107775157, LOC107805662, LOC107759380, LOC107813284, LOC107798162, LOC107826068, LOC107796366, LOC107770107, LOC107813118, LOC107791525, LOC107813402, LOC107820507, LOC107775278, LOC107812561, LOC107769733, LOC107784669, LOC107763578, LOC107784640, LOC107773493, LOC107761499
